# Cell wall organisation > hemicellulose > heteromannan > biosynthesis > mannan biosynthesis accessory protein

Organism: Magnolia biondii
Source: MapMan bin assignment (PLAZA 5.0)

Genes assigned to this bin (1):
- MBI16_g09351_MAGBIO

Identifier: 21.2.3.1.2
Parent bin: Cell wall organisation > hemicellulose > heteromannan > biosynthesis
